A KEGG organism pathway
Organism: Prunus persica (peach) (Eukaryotes > Plants > Eudicots > Rose family)
Derived from the reference map by orthology, which does not show that the pathway is active here.

## Genes
* 18779168: serine acetyltransferase 1, chloroplastic [K00640; EC 2.3.1.30]
* 18771390: serine acetyltransferase 2 [K00640; EC 2.3.1.30]
* 18770200: serine acetyltransferase 5 [K00640; EC 2.3.1.30]
* 18779098: serine acetyltransferase 1, chloroplastic [K00640; EC 2.3.1.30]

The pathway described above: Exopolysaccharide biosynthesis - Prunus persica (peach)
KEGG pathway pper00543
Class: Metabolism > Glycan biosynthesis and metabolism
